Organism: Caproicibacterium amylolyticum. Proteins placed by automatic annotation (unreviewed entries).

Sub-pathway: FMN from riboflavin (ATP route)
Step 1 of 1: riboflavin kinase (EC 2.7.1.26); FAD synthase (EC 2.7.7.2). Genes: ribF (H6X83_14240, A0A7G9WH89)
  riboflavin + ATP = FMN + ADP + H(+) [RHEA:14357]
  FMN + ATP + H(+) = FAD + diphosphate [RHEA:17237]

Pathway: FMN biosynthesis (cofactor biosynthesis) in Caproicibacterium amylolyticum.
